Organism: Penicillium polonicum. Proteins placed by automatic annotation (unreviewed entries).

Sub-pathway: (R)-pantoate from 3-methyl-2-oxobutanoate
Step 1 of 2: 3-methyl-2-oxobutanoate hydroxymethyltransferase (EC 2.1.2.11). Genes: PENPOL_c007G02508 (A0A1V6NJK5)
  (6R)-5,10-methylene-5,6,7,8-tetrahydrofolate + 3-methyl-2-oxobutanoate + H2O = 2-dehydropantoate + (6S)-5,6,7,8-tetrahydrofolate [RHEA:11824]

Sub-pathway: (R)-pantothenate from (R)-pantoate and beta-alanine
Step 1 of 1: pantoate--beta-alanine ligase (AMP-forming) (EC 6.3.2.1). Genes: PENPOL_c008G03685 (A0A1V6NH62)
  (R)-pantoate + beta-alanine + ATP = (R)-pantothenate + AMP + diphosphate + H(+) [RHEA:10912]

Pathway: (R)-pantothenate biosynthesis (cofactor biosynthesis) in Penicillium polonicum.
